Galactose metabolism - Halorhodospira halochloris
KEGG pathway hhk00052
Organism: Halorhodospira halochloris (Prokaryotes > Bacteria > other Gammaproteobacteria > Halorhodospira)
Derived from the reference map by orthology, which does not show that the pathway is active here.
Class: Metabolism > Carbohydrate metabolism

Reactions:
UDP-alpha-D-galactose <=> UDP-glucose. UDP-glucose <=> UDP-alpha-D-galactose (R00291, EC 5.1.3.2). Catalysed by UDP-glucose 4-epimerase: HH1059_04010, HH1059_04250.
D-Tagatose 6-phosphate <=> D-Tagatose 1,6-bisphosphate. D-Tagatose 6-phosphate + ATP <=> D-Tagatose 1,6-bisphosphate + ADP (R03236, EC 2.7.1.11). Catalysed by ATP-dependent phosphofructokinase / diphosphate-dependent phosphofructokinase: pfp (HH1059_01430).
alpha-D-Glucose <=> alpha-D-Glucose 6-phosphate. ATP + alpha-D-Glucose <=> ADP + alpha-D-Glucose 6-phosphate (R01786, EC 2.7.1.2). Catalysed by glucokinase: glk (HH1059_00750).
D-Glucose 1-phosphate <=> UDP-glucose. UTP + D-Glucose 1-phosphate <=> Diphosphate + UDP-glucose (R00289, EC 2.7.7.9). Catalysed by UTP--glucose-1-phosphate uridylyltransferase: galU (HH1059_02610).
D-Glucose 1-phosphate <=> alpha-D-Glucose 6-phosphate (R00959, EC 5.4.2.2). Catalysed by phosphomannomutase / phosphoglucomutase: algC (HH1059_01600).
